Cofilin-actin-CAP1 complex

Organism: Bos taurus

Subunits:
Actin, cytoplasmic 1 (ACTB, UniProt Q8MIJ0). Actins are highly conserved proteins that are involved in various types of cell motility and are ubiquitously expressed in all eukaryotic cells.
Adenylyl cyclase-associated protein 1 (CAP1, UniProt Q3SYV4). Directly regulates filament dynamics and has been implicated in a number of complex developmental and morphological processes, including mRNA localization and the establishment of cell polarity.
Cofilin-1 (CFL1, UniProt Q3SZ74). Binds to F-actin and exhibits pH-sensitive F-actin depolymerizing activity. Regulates actin cytoskeleton dynamics. Important for normal progress through mitosis and normal cytokinesis. Plays a role in the regulation of cell morphology and cytoskeletal organization (By similarity). Required for the up-regulation of atypical chemokine receptor ACKR2 from endosomal compartment to cell membrane, increasing its efficiency in chemokine uptake and degradation. Required for neural tube morphogenesis and neural crest cell migration (By similarity).

Regulation:
LIM domain kinase 1 activates (+) Cofilin-actin-CAP1 complex